One subsystem of EMBL GEMs Corynebacterium halotolerans YIM 70093 DSM 44683, a genome-scale metabolic model of Corynebacterium halotolerans YIM 70093 DSM 44683: 20 reactions and 21 genes.
The model file names no subsystems; reactions are grouped by the subsystem or pathway that their identifiers have in BiGG, VMH, KEGG or MetaCyc, so a group may be only a fragment of its pathway.

1. 3-deoxy-D-arabino-heptulosonate 7-phosphate synthetase, EC 2.5.1.54
   D-Erythrose 4-phosphate + H2O + Phosphoenolpyruvate -> 2-Dehydro-3-deoxy-D-arabino-heptonate 7-phosphate + Phosphate  (cytosol)
   Genes: WP_015400411.1 or WP_015401331.1

2. 3-dehydroquinate synthase, EC 4.2.3.4
   2-Dehydro-3-deoxy-D-arabino-heptonate 7-phosphate -> 3-Dehydroquinate + Phosphate  (cytosol)
   Genes: WP_015400998.1

3. 3-dehydroquinate dehydratase, irreversible, EC 4.2.1.10
   3-Dehydroquinate -> 3-Dehydroshikimate + H2O  (cytosol)
   Genes: WP_015400997.1 or WP_015401991.1

4. Shikimate dehydrogenase, EC 1.1.1.282
   3-Dehydroshikimate + H+ + NADPH <-> NADP+ + Shikimate  (cytosol)
   Genes: WP_015400572.1 or WP_015401002.1 or WP_015401990.1

5. Shikimate kinase, EC 2.7.1.71
   ATP + Shikimate -> ADP + H+ + Shikimate 5-phosphate  (cytosol)
   Genes: WP_015400999.1

6. 3-phosphoshikimate 1-carboxyvinyltransferase, EC 2.5.1.19
   Phosphoenolpyruvate + Shikimate 5-phosphate <-> 5-O-(1-Carboxyvinyl)-3-phosphoshikimate + Phosphate  (cytosol)
   Genes: WP_034991154.1

7. Chorismate synthase, EC 4.2.3.5
   5-O-(1-Carboxyvinyl)-3-phosphoshikimate -> Chorismate + Phosphate  (cytosol)
   Genes: WP_027004137.1

8. Anthranilate synthase, EC 4.1.3.27
   Chorismate + L-Glutamine -> Anthranilate + L-Glutamate + H+ + Pyruvate  (cytosol)
   Genes: WP_015402192.1 and WP_015402194.1

9. Anthranilate phosphoribosyltransferase, EC 2.4.2.18
   Anthranilate + 5-Phospho-alpha-D-ribose 1-diphosphate -> Diphosphate + N-(5-Phospho-D-ribosyl)anthranilate  (cytosol)
   Genes: WP_015402194.1

10. Phosphoribosylanthranilate isomerase (irreversible), EC 5.3.1.24
   N-(5-Phospho-D-ribosyl)anthranilate -> 1-(2-Carboxyphenylamino)-1-deoxy-D-ribulose 5-phosphate  (cytosol)
   Genes: WP_015401255.1 or WP_015402195.1

11. Indole-3-glycerol-phosphate synthase, EC 4.1.1.48
   1-(2-Carboxyphenylamino)-1-deoxy-D-ribulose 5-phosphate + H+ -> C'-(3-Indolyl)-glycerol 3-phosphate + CO2 + H2O  (cytosol)
   Genes: WP_015402195.1 or WP_027004096.1

12. Tryptophan synthase (indoleglycerol phosphate), EC 4.2.1.20
   C'-(3-Indolyl)-glycerol 3-phosphate + L-Serine -> Glyceraldehyde 3-phosphate + H2O + L-Tryptophan  (cytosol)
   Genes: WP_015402196.1 and WP_015402197.1

13. Tryptophan synthase (indoleglycerol phosphate), EC 4.2.1.20
   C'-(3-Indolyl)-glycerol 3-phosphate -> Glyceraldehyde 3-phosphate + Indole  (cytosol)
   Genes: WP_015402196.1 and WP_015402197.1

14. Tryptophan synthase (indole), EC 4.2.1.20
   Indole + L-Serine -> H2O + L-Tryptophan  (cytosol)
   Genes: WP_015402196.1 and WP_015402197.1

15. Tyrosine transaminase, EC 2.6.1.1, 2.6.1.5, 2.6.1.57
   2-Oxoglutarate + L-Tyrosine <-> 3-(4-Hydroxyphenyl)pyruvate + L-Glutamate  (cytosol)

16. Chorismate mutase, EC 5.4.99.5
   Chorismate -> Prephenate  (cytosol)

17. Prephenate dehydrogenase, EC 1.3.1.12
   NAD+ + Prephenate -> 3-(4-Hydroxyphenyl)pyruvate + CO2 + NADH  (cytosol)
   Genes: WP_015399718.1

18. Prephenate dehydratase, EC 4.2.1.91
   H+ + Prephenate -> CO2 + H2O + Phenylpyruvate  (cytosol)
   Genes: WP_015402053.1

19. Indolepyruvate ferredoxin oxidoreductase (phenylpyvurate)
   CoA + Phenylpyruvate + Ferredoxin (oxidized form 4:2) <-> CO2 + H+ + Phenylacetyl-CoA + Ferredoxin (reduced form 4:2)  (cytosol)

20. Indole 3 pyruvate decarboxylase, EC 4.1.1.74
   H+ + Indolepyruvate <-> CO2 + Indole 3 acetaldehyde  (cytosol)
   Genes: WP_015402178.1

Subsystem: Tyrosine, Tryptophan, and Phenylalanine Metabolism